Organism: Panicum hallii
Source: PhalliiCyc enzyme list, placed on PMN pathways by enzyme name (computationally predicted pathway/genome database)

Reactions in order:
1. 3-(4-hydroxyphenyl)pyruvate + dioxygen => CO2 + homogentisate (EC 1.13.11.27)
   enzyme: 4-hydroxyphenylpyruvate dioxygenase, encoded by Pahal.1G049400
2. H+ + homogentisate + phytyl diphosphate => 2-methyl-6-phytyl-1,4-benzoquinol + CO2 + diphosphate (EC 2.5.1.115)
   enzyme: homogentisate phytyltransferase, encoded by Pahal.4G058400, Pahal.2G423800
3. S-adenosyl-L-methionine + 2-methyl-6-phytyl-1,4-benzoquinol => H+ + 2,3-dimethyl-6-phytyl-1,4-benzoquinol + S-adenosyl-L-homocysteine (EC 2.1.1.295)
   enzyme: 2-methyl-6-phytyl-1,4-benzoquinone methyltransferase, encoded by Pahal.5G202100, Pahal.3G498500
4. 2,3-dimethyl-6-phytyl-1,4-benzoquinol => γ-tocopherol (EC 5.5.1.24)
   enzyme: gamma-tocopherol cyclase, encoded by Pahal.1G123800
5. S-adenosyl-L-methionine + γ-tocopherol => H+ + S-adenosyl-L-homocysteine + α-tocopherol (EC 2.1.1.95)
   enzyme: gamma-tocopherol methyltransferase, encoded by Pahal.3G048000, Pahal.1G361400
6. 2-methyl-6-phytyl-1,4-benzoquinol => δ-tocopherol (EC 5.5.1.24)
   enzyme: delta-tocopherol cyclase, encoded by Pahal.1G123800
   follows step 2
7. S-adenosyl-L-methionine + δ-tocopherol => H+ + β-tocopherol + S-adenosyl-L-homocysteine (EC 2.1.1.95)
   enzyme: delta-tocopherol methyltransferase, encoded by Pahal.3G048000, Pahal.1G361400

Genes (8): Pahal.1G049400, Pahal.4G058400, Pahal.2G423800, Pahal.5G202100, Pahal.3G498500, Pahal.1G123800, Pahal.3G048000, Pahal.1G361400

This is the pathway vitamin E biosynthesis (tocopherols)

Identifier: PWY-1422
Synonyms: tocopherol biosynthesis
Pathway class: Vitamin Biosynthesis; Quinol and Quinone Biosynthesis
Evidence in the reference record: computational

Summary (from the reference record of this pathway):
Vitamin E refers to a collection of tocopherols including alpha-, beta-, gamma-, and delta-tocopherols which differ only in the number and position of methyl groups on the chromanol ring. Tocopherols are essential dietary components for humans and animals and act primarily as antioxidants. As for plants, they are proposed to be involved in the protection of chloroplast lipids and chlorophylls against oxidative damages. Alpha-tocopherol has been shown with the highest vitamin E activity. Tocopherols are synthesized only by photosynthetic organisms. Genes of all the pathway enzymes have been cloned from Arabidopsis.
